# Erich6
Organism: Rattus norvegicus (translated from human by orthology)
Evidence: text mining, prediction, high-throughput screens or automatic expansion of pathway diagrams; not curated as such by hand
Identifier: A0A0H2UHL0

Text-mined or predicted regulation:
1. E2f4 regulates transcription of Erich6 [HTRIdb, PAZAR, DoRothEA confidence D; PMID 17531812]
2. Transcription factors without a cited paper, each regulates transcription of Erich6: A0A8I5ZMQ8, Egr1, Ets1, Fos, Foxa1, Gata3, Tfap2c [PAZAR, DoRothEA confidence D]; Foxj2 [ReMap, DoRothEA confidence D]; Zfp263 [JASPAR, PAZAR, DoRothEA confidence C]